Fatty acid biosynthesis in Phocaeicola sartorii

Class: Lipid metabolism. Proteins placed by automatic annotation (unreviewed entries).

Member: beta-ketoacyl-[acyl-carrier-protein] synthase III (EC 2.3.1.180). Genes: fabH (C802_04031, R9HZ35)
  malonyl-[ACP] + acetyl-CoA + H(+) = 3-oxobutanoyl-[ACP] + CO2 + CoA [RHEA:12080]
Member: 3-oxoacyl-[acyl-carrier-protein] reductase (EC 1.1.1.100). Genes: C802_03970 (R9I782)
  a (3R)-hydroxyacyl-[ACP] + NADP(+) = a 3-oxoacyl-[ACP] + NADPH + H(+) [RHEA:17397]
Member: beta-ketoacyl-[acyl-carrier-protein] synthase I (EC 2.3.1.41); beta-ketoacyl-[acyl-carrier-protein] synthase II (EC 2.3.1.179). Genes: C802_00173 (R9ILJ3)
  a fatty acyl-[ACP] + malonyl-[ACP] + H(+) = a 3-oxoacyl-[ACP] + holo-[ACP] + CO2 [RHEA:22836]
  (9Z)-hexadecenoyl-[ACP] + malonyl-[ACP] + H(+) = 3-oxo-(11Z)-octadecenoyl-[ACP] + holo-[ACP] + CO2 [RHEA:55040]
Other members. Genes: acpP (C802_00174, R9IDN8)
